Glutathione biosynthesis in Brumicola nitratireducens FR1064

Class: Sulfur metabolism. Proteins placed by automatic annotation (unreviewed entries).

Sub-pathway: glutathione from L-cysteine and L-glutamate
Step 1 of 2: glutamate--cysteine ligase (EC 6.3.2.2). Genes: gshA (GNIT_2278, G4QKS6)
  L-cysteine + L-glutamate + ATP = gamma-L-glutamyl-L-cysteine + ADP + phosphate + H(+) [RHEA:13285]
Step 2 of 2: glutathione synthase (EC 6.3.2.3). Genes: gshB (GNIT_2737, G4QIC0)
  gamma-L-glutamyl-L-cysteine + glycine + ATP = glutathione + ADP + phosphate + H(+) [RHEA:13557]
